# Multi-process regulation > calcium-dependent signalling > SnRK2-interacting calcium sensor activities > SRC1-clade calcium sensor

Organism: Digitaria exilis
Source: MapMan bin assignment (PLAZA 5.0)

Genes assigned to this bin (4):
Dexi2A01G0021250, Dexi2B01G0019870, Dexi6A01G0017550, Dexi9A01G0032740

Identifier: 27.7.3.3
Parent bin: Multi-process regulation > calcium-dependent signalling > SnRK2-interacting calcium sensor activities
